L-proline degradation into L-glutamate in Pelistega suis

Class: Amino-acid degradation. Proteins placed by automatic annotation (unreviewed entries).

Sub-pathway: L-glutamate from L-proline
Step 2 of 2: L-glutamate gamma-semialdehyde dehydrogenase (EC 1.2.1.88); proline dehydrogenase (EC 1.5.5.2). Genes: putA (HKX39_08830, A0A849P594)
  L-glutamate 5-semialdehyde + NAD(+) + H2O = L-glutamate + NADH + 2 H(+) [RHEA:30235]
  L-proline + a quinone = (S)-1-pyrroline-5-carboxylate + a quinol + H(+) [RHEA:23784]
